# Efferocytosis - Caenibius sp. WL
KEGG pathway caen04148
Organism: Caenibius sp. WL (Prokaryotes > Bacteria > Alphaproteobacteria > Caenibius)
Projected from a reference pathway through KEGG orthologs, so not all of it need apply to this organism.
Only part of this genome's gene assignments is listed here.
Class: Cellular Processes > Transport and catabolism

Genes:
petA (K5X80_01875): ubiquinol-cytochrome c reductase iron-sulfur subunit [K00411; EC 7.1.1.8]
K5X80_11525: type III PLP-dependent enzyme [K01581; EC 4.1.1.17]
